One subsystem of EMBL GEMs Bacillus tuaregi Marseille P2489, a genome-scale metabolic model of Bacillus tuaregi Marseille P2489: 103 reactions and 40 genes.
The model file names no subsystems; reactions are grouped by the subsystem or pathway that their identifiers have in BiGG, VMH, KEGG or MetaCyc, so a group may be only a fragment of its pathway.

1. 3-oxoacyl-[acyl-carrier-protein] reductase (n-C4:0), EC 1.1.1.100
   Acetoacetyl-ACP + H+ + NADPH <=> (3R)-3-Hydroxyacyl-[acyl-carrier protein] + NADP+  (cytosol)
   Genes: WP_071393165.1 or WP_071396224.1

2. 3-hydroxyacyl-[acyl-carrier-protein] dehydratase (n-C4:0), EC 4.2.1.58
   (3R)-3-Hydroxyacyl-[acyl-carrier protein] => But-2-enoyl-[acyl-carrier protein] + H2O  (cytosol)

3. Enoyl-[acyl-carrier-protein] reductase (NADH) (n-C4:0), EC 2.3.1.-
   But-2-enoyl-[acyl-carrier protein] + H+ + NADH => Butyryl-ACP (n-C4:0ACP) + NAD+  (cytosol)
   Genes: WP_071394328.1

4. 3-oxoacyl-[acyl-carrier-protein] synthase (n-C6:0), EC 2.3.1.86
   Butyryl-ACP (n-C4:0ACP) + H+ + Malonyl-[acyl-carrier protein] => 3-Oxohexanoyl-[acyl-carrier protein] + Acyl carrier protein + CO2  (cytosol)
   Genes: WP_071396235.1

5. 3-oxoacyl-[acyl-carrier-protein] reductase (n-C6:0), EC 2.3.1.86
   3-Oxohexanoyl-[acyl-carrier protein] + H+ + NADPH <=> (R)-3-Hydroxyhexanoyl-[acyl-carrier protein] + NADP+  (cytosol)
   Genes: WP_071393165.1 or WP_071396224.1

6. 3-hydroxyacyl-[acyl-carrier-protein] dehydratase (n-C6:0), EC 4.2.1.59
   (R)-3-Hydroxyhexanoyl-[acyl-carrier protein] => H2O + Trans-Hex-2-enoyl-[acyl-carrier protein]  (cytosol)

7. Enoyl-[acyl-carrier-protein] reductase (NADH) (n-C6:0), EC 2.3.1.-
   H+ + NADH + Trans-Hex-2-enoyl-[acyl-carrier protein] => Hexanoyl-ACP (n-C6:0ACP) + NAD+  (cytosol)
   Genes: WP_071394328.1

8. 3-oxoacyl-[acyl-carrier-protein] synthase (n-C8:0), EC 2.3.1.86
   H+ + Hexanoyl-ACP (n-C6:0ACP) + Malonyl-[acyl-carrier protein] => 3-Oxooctanoyl-[acyl-carrier protein] + Acyl carrier protein + CO2  (cytosol)
   Genes: WP_071396235.1

9. 3-oxoacyl-[acyl-carrier-protein] reductase (n-C8:0), EC 2.3.1.86
   3-Oxooctanoyl-[acyl-carrier protein] + H+ + NADPH <=> (R)-3-Hydroxyoctanoyl-[acyl-carrier protein] + NADP+  (cytosol)
   Genes: WP_071393165.1 or WP_071396224.1

10. 3-hydroxyacyl-[acyl-carrier-protein] dehydratase (n-C8:0), EC 4.2.1.59
   (R)-3-Hydroxyoctanoyl-[acyl-carrier protein] => H2O + Trans-Oct-2-enoyl-[acyl-carrier protein]  (cytosol)

11. Enoyl-[acyl-carrier-protein] reductase (NADH) (n-C8:0), EC 2.3.1.-
   H+ + NADH + Trans-Oct-2-enoyl-[acyl-carrier protein] => NAD+ + Octanoyl-ACP (n-C8:0ACP)  (cytosol)
   Genes: WP_071394328.1

12. 3-oxoacyl-[acyl-carrier-protein] synthase (n-C10:0), EC 2.3.1.86
   H+ + Malonyl-[acyl-carrier protein] + Octanoyl-ACP (n-C8:0ACP) => 3-Oxodecanoyl-[acyl-carrier protein] + Acyl carrier protein + CO2  (cytosol)
   Genes: WP_071396235.1

13. 3-oxoacyl-[acyl-carrier-protein] reductase (n-C10:0), EC 2.3.1.86
   3-Oxodecanoyl-[acyl-carrier protein] + H+ + NADPH <=> (R)-3-Hydroxydecanoyl-[acyl-carrier protein] + NADP+  (cytosol)
   Genes: WP_071393165.1 or WP_071396224.1

14. 3-hydroxyacyl-[acyl-carrier-protein] dehydratase (n-C10:0), EC 4.2.1.59
   (R)-3-Hydroxydecanoyl-[acyl-carrier protein] => H2O + Trans-Dec-2-enoyl-[acyl-carrier protein]  (cytosol)

15. Enoyl-[acyl-carrier-protein] reductase (NADH) (n-C10:0), EC 2.3.1.-
   H+ + NADH + Trans-Dec-2-enoyl-[acyl-carrier protein] => Decanoyl-ACP (n-C10:0ACP) + NAD+  (cytosol)
   Genes: WP_071394328.1

16. 3-oxoacyl-[acyl-carrier-protein] synthase (n-C12:0), EC 2.3.1.86
   Decanoyl-ACP (n-C10:0ACP) + H+ + Malonyl-[acyl-carrier protein] => 3-Oxododecanoyl-[acyl-carrier protein] + Acyl carrier protein + CO2  (cytosol)
   Genes: WP_071396235.1

17. 3-oxoacyl-[acyl-carrier-protein] reductase (n-C12:0), EC 2.3.1.86
   3-Oxododecanoyl-[acyl-carrier protein] + H+ + NADPH <=> (R)-3-Hydroxydodecanoyl-[acyl-carrier protein] + NADP+  (cytosol)
   Genes: WP_071393165.1 or WP_071396224.1

18. 3-hydroxyacyl-[acyl-carrier-protein] dehydratase (n-C12:0), EC 4.2.1.59
   (R)-3-Hydroxydodecanoyl-[acyl-carrier protein] => H2O + Trans-Dodec-2-enoyl-[acyl-carrier protein]  (cytosol)

19. Enoyl-[acyl-carrier-protein] reductase (NADH) (n-C12:0), EC 2.3.1.-
   H+ + NADH + Trans-Dodec-2-enoyl-[acyl-carrier protein] => Dodecanoyl-ACP (n-C12:0ACP) + NAD+  (cytosol)
   Genes: WP_071394328.1

20. 3-oxoacyl-[acyl-carrier-protein] synthase (n-C14:0), EC 2.3.1.86
   Dodecanoyl-ACP (n-C12:0ACP) + H+ + Malonyl-[acyl-carrier protein] => 3-Oxotetradecanoyl-[acyl-carrier protein] + Acyl carrier protein + CO2  (cytosol)
   Genes: WP_071396235.1

21. 3-oxoacyl-[acyl-carrier-protein] reductase (n-C14:0), EC 2.3.1.86
   3-Oxotetradecanoyl-[acyl-carrier protein] + H+ + NADPH <=> (R)-3-Hydroxytetradecanoyl-[acyl-carrier protein] + NADP+  (cytosol)
   Genes: WP_071393165.1 or WP_071396224.1

22. 3-hydroxyacyl-[acyl-carrier-protein] dehydratase (n-C14:0), EC 4.2.1.59
   (R)-3-Hydroxytetradecanoyl-[acyl-carrier protein] => H2O + Trans-Tetradec-2-enoyl-[acyl-carrier protein]  (cytosol)

23. Enoyl-[acyl-carrier-protein] reductase (NADH) (n-C14:0), EC 2.3.1.-
   H+ + NADH + Trans-Tetradec-2-enoyl-[acyl-carrier protein] => Myristoyl-ACP (n-C14:0ACP) + NAD+  (cytosol)
   Genes: WP_071394328.1

24. 3-oxoacyl-[acyl-carrier-protein] synthase (n-C16:0), EC 2.3.1.86
   H+ + Malonyl-[acyl-carrier protein] + Myristoyl-ACP (n-C14:0ACP) => 3-Oxohexadecanoyl-[acyl-carrier protein] + Acyl carrier protein + CO2  (cytosol)
   Genes: WP_071396235.1

25. 3-oxoacyl-[acyl-carrier-protein] reductase (n-C16:0), EC 2.3.1.86
   3-Oxohexadecanoyl-[acyl-carrier protein] + H+ + NADPH <=> R-3-hydroxypalmitoyl-[acyl-carrier protein] + NADP+  (cytosol)
   Genes: WP_071393165.1 or WP_071396224.1

26. 3-hydroxyacyl-[acyl-carrier-protein] dehydratase (n-C16:0), EC 4.2.1.59
   R-3-hydroxypalmitoyl-[acyl-carrier protein] => H2O + Trans-Hexadec-2-enoyl-[acyl-carrier protein]  (cytosol)

27. Enoyl-[acyl-carrier-protein] reductase (NADH) (n-C16:0), EC 1.3.1.9
   H+ + NADH + Trans-Hexadec-2-enoyl-[acyl-carrier protein] => NAD+ + Palmitoyl-ACP (n-C16:0ACP)  (cytosol)
   Genes: WP_071394328.1

28. 3-oxoacyl-[acyl-carrier-protein] synthase (n-C18:0), EC 2.3.1.41
   H+ + Malonyl-[acyl-carrier protein] + Palmitoyl-ACP (n-C16:0ACP) => 3-Oxooctadecanoyl-[acyl-carrier protein] + Acyl carrier protein + CO2  (cytosol)
   Genes: WP_071396235.1

29. 3-oxoacyl-[acyl-carrier-protein] reductase (n-C18:0), EC 1.1.1.100
   3-Oxooctadecanoyl-[acyl-carrier protein] + H+ + NADPH <=> (R)-3-Hydroxyoctadecanoyl-[acyl-carrier protein] + NADP+  (cytosol)
   Genes: WP_071393165.1 or WP_071396224.1

30. 3-hydroxyacyl-[acyl-carrier-protein] dehydratase (n-C18:0), EC 4.2.1.61
   (R)-3-Hydroxyoctadecanoyl-[acyl-carrier protein] => H2O + Trans-octadec-2-enoyl-[acyl-carrier protein]  (cytosol)

31. Enoyl-[acyl-carrier-protein] reductase (NADH) (n-C18:0), EC 1.3.1.9
   H+ + NADH + Trans-octadec-2-enoyl-[acyl-carrier protein] => NAD+ + Octadecanoyl-ACP (n-C18:0ACP)  (cytosol)
   Genes: WP_071394328.1

32. Acyl-[acyl-carrier-protein] synthetase  (n-C18:0), EC 6.2.1.20
   Acyl carrier protein + ATP + Octadecanoate (n-C18:0) => AMP + Octadecanoyl-ACP (n-C18:0ACP) + Diphosphate  (cytosol)

33. Trans-2-decenoyl-ACP isomerase
   Trans-Dec-2-enoyl-[acyl-carrier protein] <=> Cis-dec-3-enoyl-[acyl-carrier protein] (n-C10:1)  (cytosol)

34. 3-oxoacyl-[acyl-carrier-protein] synthase (n-C12:1), EC 2.3.1.41
   Cis-dec-3-enoyl-[acyl-carrier protein] (n-C10:1) + H+ + Malonyl-[acyl-carrier protein] => 3-oxo-cis-dodec-5-enoyl-[acyl-carrier protein] + Acyl carrier protein + CO2  (cytosol)
   Genes: WP_071396235.1

35. 3-oxoacyl-[acyl-carrier-protein] reductase (n-C12:1), EC 1.1.1.100
   3-oxo-cis-dodec-5-enoyl-[acyl-carrier protein] + H+ + NADPH => (R)-3-hydroxy-cis-dodec-5-enoyl-[acyl-carrier protein] + NADP+  (cytosol)
   Genes: WP_071393165.1 or WP_071396224.1

36. 3-hydroxyacyl-[acyl-carrier-protein] dehydratase (n-C12:1), EC 4.2.1.61
   (R)-3-hydroxy-cis-dodec-5-enoyl-[acyl-carrier protein] => H2O + Trans-3-cis-5-dodecenoyl-[acyl-carrier protein]  (cytosol)

37. Enoyl-[acyl-carrier-protein] reductase (NADH) (n-C12:1), EC 1.3.1.9
   H+ + NADH + Trans-3-cis-5-dodecenoyl-[acyl-carrier protein] => Cis-dodec-5-enoyl-[acyl-carrier protein] (n-C12:1) + NAD+  (cytosol)
   Genes: WP_071394328.1

38. 3-oxoacyl-[acyl-carrier-protein] synthase (n-C14:1), EC 2.3.1.41
   Cis-dodec-5-enoyl-[acyl-carrier protein] (n-C12:1) + H+ + Malonyl-[acyl-carrier protein] => 3-oxo-cis-myristol-7-eoyl-[acyl-carrier protein] + Acyl carrier protein + CO2  (cytosol)
   Genes: WP_071396235.1

39. 3-oxoacyl-[acyl-carrier-protein] reductase (n-C14:1), EC 1.1.1.100
   3-oxo-cis-myristol-7-eoyl-[acyl-carrier protein] + H+ + NADPH => (R)-3-hydroxy-cis-myristol-7-eoyl-[acyl-carrier protein] + NADP+  (cytosol)
   Genes: WP_071393165.1 or WP_071396224.1

40. 3-hydroxyacyl-[acyl-carrier-protein] dehydratase (n-C14:1), EC 4.2.1.61
   (R)-3-hydroxy-cis-myristol-7-eoyl-[acyl-carrier protein] => H2O + Trans-3-cis-7-myristoleoyl-[acyl-carrier protein]  (cytosol)

41. Enoyl-[acyl-carrier-protein] reductase (NADH) (n-C14:1), EC 1.3.1.9
   H+ + NADH + Trans-3-cis-7-myristoleoyl-[acyl-carrier protein] => NAD+ + Cis-tetradec-7-enoyl-[acyl-carrier protein] (n-C14:1)  (cytosol)
   Genes: WP_071394328.1

42. 3-oxoacyl-[acyl-carrier-protein] synthase (n-C16:1), EC 2.3.1.41
   H+ + Malonyl-[acyl-carrier protein] + Cis-tetradec-7-enoyl-[acyl-carrier protein] (n-C14:1) => 3-oxo-cis-palm-9-eoyl-[acyl-carrier protein] + Acyl carrier protein + CO2  (cytosol)
   Genes: WP_071396235.1

43. 3-oxoacyl-[acyl-carrier-protein] reductase (n-C16:1), EC 1.1.1.100
   3-oxo-cis-palm-9-eoyl-[acyl-carrier protein] + H+ + NADPH => (R)-3-hydroxy-cis-palm-9-eoyl-[acyl-carrier protein] + NADP+  (cytosol)
   Genes: WP_071393165.1 or WP_071396224.1

44. 3-hydroxyacyl-[acyl-carrier-protein] dehydratase (n-C16:1), EC 4.2.1.61
   (R)-3-hydroxy-cis-palm-9-eoyl-[acyl-carrier protein] => H2O + Trans-3-cis-9-palmitoleoyl-[acyl-carrier protein]  (cytosol)

45. Enoyl-[acyl-carrier-protein] reductase (NADH) (n-C16:1), EC 1.3.1.9
   H+ + NADH + Trans-3-cis-9-palmitoleoyl-[acyl-carrier protein] => Cis-hexadec-9-enoyl-[acyl-carrier protein] (n-C16:1) + NAD+  (cytosol)
   Genes: WP_071394328.1

46. 3-oxoacyl-[acyl-carrier-protein] synthase (n-C18:1), EC 2.3.1.179
   H+ + Cis-hexadec-9-enoyl-[acyl-carrier protein] (n-C16:1) + Malonyl-[acyl-carrier protein] => 3-oxo-cis-vacc-11-enoyl-[acyl-carrier protein] + Acyl carrier protein + CO2  (cytosol)
   Genes: WP_071396235.1

47. 3-oxoacyl-[acyl-carrier-protein] reductase (n-C18:1), EC 1.1.1.100
   3-oxo-cis-vacc-11-enoyl-[acyl-carrier protein] + H+ + NADPH => (R)-3-hydroxy-cis-vacc-11-enoyl-[acyl-carrier protein] + NADP+  (cytosol)
   Genes: WP_071393165.1 or WP_071396224.1

48. 3-hydroxyacyl-[acyl-carrier-protein] dehydratase (n-C18:1), EC 4.2.1.61
   (R)-3-hydroxy-cis-vacc-11-enoyl-[acyl-carrier protein] => H2O + Trans-3-cis-11-vacceoyl-[acyl-carrier protein]  (cytosol)

49. Enoyl-[acyl-carrier-protein] reductase (NADH) (n-C18:1), EC 1.3.1.9
   H+ + NADH + Trans-3-cis-11-vacceoyl-[acyl-carrier protein] => NAD+ + Cis-octadec-11-enoyl-[acyl-carrier protein] (n-C18:1)  (cytosol)
   Genes: WP_071394328.1

50. D-alanine-D-alanine ligase (reversible), EC 6.3.2.4
   2 D-Alanine + ATP <=> ADP + D-Alanyl-D-alanine + H+ + Phosphate  (cytosol)
   Genes: WP_071396445.1

51. UDP-N-acetylmuramoyl-L-alanyl-D-glutamyl-meso-2,6-diaminopimeloyl-D-alanyl-D-alanine synthetase, EC 6.3.2.10
   D-Alanyl-D-alanine + ATP + UDP-N-acetylmuramoyl-L-alanyl-D-gamma-glutamyl-meso-2,6-diaminopimelate => ADP + H+ + Phosphate + UDP-N-acetylmuramoyl-L-alanyl-D-glutamyl-meso-2,6-diaminopimeloyl-D-alanyl-D-alanine  (cytosol)
   Genes: WP_071395126.1 or WP_071396444.1 or WP_084786813.1

52. Phospho-N-acetylmuramoyl-pentapeptide-transferase (meso-2,6-diaminopimelate), EC 2.7.8.13
   Undecaprenyl phosphate + UDP-N-acetylmuramoyl-L-alanyl-D-glutamyl-meso-2,6-diaminopimeloyl-D-alanyl-D-alanine => Undecaprenyl-diphospho-N-acetylmuramoyl-L-alanyl-D-glutamyl-meso-2,6-diaminopimeloyl-D-alanyl-D-alanine + UMP  (cytosol)
   Genes: WP_071395429.1

53. UDP-N-acetylglucosamine-N-acetylmuramyl-(pentapeptide)pyrophosphoryl-undecaprenol N-acetylglucosamine transferase, EC 2.4.1.227
   UDP-N-acetyl-D-glucosamine + Undecaprenyl-diphospho-N-acetylmuramoyl-L-alanyl-D-glutamyl-meso-2,6-diaminopimeloyl-D-alanyl-D-alanine => H+ + Undecaprenyl-diphospho-N-acetylmuramoyl-(N-acetylglucosamine)-L-ala-D-glu-meso-2,6-diaminopimeloyl-D-ala-D-ala + UDP  (cytosol)
   Genes: WP_071395425.1

54. PBP substrate translocator
   Undecaprenyl-diphospho-N-acetylmuramoyl-(N-acetylglucosamine)-L-ala-D-glu-meso-2,6-diaminopimeloyl-D-ala-D-ala [cytosol] <=> Undecaprenyl-diphospho-N-acetylmuramoyl-(N-acetylglucosamine)-L-ala-D-glu-meso-2,6-diaminopimeloyl-D-ala-D-ala [extracellular space]
   Genes: WP_071395423.1

55. Murein polymerizing transglycosylase 2 (three linked units)
   Two linked disacharide pentapeptide murein units (uncrosslinked, middle of chain) + Undecaprenyl-diphospho-N-acetylmuramoyl-(N-acetylglucosamine)-L-ala-D-glu-meso-2,6-diaminopimeloyl-D-ala-D-ala => H+ + Three linked disacharide pentapeptide murein units (uncrosslinked, middle of chain) + Undecaprenyl diphosphate  (extracellular space)
   Genes: WP_071394693.1

56. Murein crosslinking transpeptidase 1A:(A2pm->D-ala) (periplasm)
   Three linked disacharide pentapeptide murein units (uncrosslinked, middle of chain) => 2 D-Alanine + Three disacharide linked murein units (pentapeptide crosslinked tetrapeptide (A2pm->D-ala) tetrapeptide corsslinked tetrapeptide (A2pm->D-ala)) (middle of chain)  (extracellular space)
   Genes: WP_071394693.1

57. Murein D,D-carboxypeptidase (murein5px4px4p) (periplasm), EC 3.4.16.4
   H2O + Three disacharide linked murein units (pentapeptide crosslinked tetrapeptide (A2pm->D-ala) tetrapeptide corsslinked tetrapeptide (A2pm->D-ala)) (middle of chain) => D-Alanine + Three disacharide linked murein units (tetrapeptide crosslinked tetrapeptide (A2pm->D-ala) & tetrapeptide corsslinked tetrapeptide (A2pm->D-ala)) (middle of chain)  (extracellular space)
   Genes: WP_084786953.1

58. Undecaprenyl-diphosphatase (periplasm)
   H2O + Undecaprenyl diphosphate => H+ + Phosphate + Undecaprenyl phosphate  (extracellular space)
   Genes: WP_071396870.1

59. Murein polymerizing transglycosylase
   2 Undecaprenyl-diphospho-N-acetylmuramoyl-(N-acetylglucosamine)-L-ala-D-glu-meso-2,6-diaminopimeloyl-D-ala-D-ala => 2 H+ + Two linked disacharide pentapeptide murein units (uncrosslinked, middle of chain) + 2 Undecaprenyl diphosphate  (extracellular space)
   Genes: WP_071394693.1

60. Murein crosslinking transpeptidase 1A:(A2pm->D-ala) (periplasm)
   Two linked disacharide pentapeptide murein units (uncrosslinked, middle of chain) => D-Alanine + Two disacharide linked murein units, pentapeptide crosslinked tetrapeptide (A2pm->D-ala) (middle of chain)  (extracellular space)
   Genes: WP_071394693.1

61. Murein D,D-carboxypeptidase (murein5px4p) (periplasm), EC 3.4.16.4
   H2O + Two disacharide linked murein units, pentapeptide crosslinked tetrapeptide (A2pm->D-ala) (middle of chain) => D-Alanine + Two disacharide linked murein units, tetrapeptide corsslinked tetrapeptide (A2pm->D-ala) (middle of chain)  (extracellular space)
   Genes: WP_084786953.1

62. Murein crosslinking transpeptidase 1B:(A2pm->A2pm) (periplasm)
   Two linked disacharide pentapeptide murein units (uncrosslinked, middle of chain) => D-Alanyl-D-alanine + Two disacharide linked murein units, pentapeptide corsslinked tripeptide (A2pm->A2pm) (middle of chain)  (extracellular space)
   Genes: WP_071394693.1

63. Murein D,D-carboxypeptidase (murein5p5p) (periplasm), EC 3.4.16.4
   H2O + Two linked disacharide pentapeptide murein units (uncrosslinked, middle of chain) => D-Alanine + Two linked disacharide pentapeptide and tetrapeptide murein units (uncrosslinked, middle of chain)  (extracellular space)
   Genes: WP_084786953.1

64. Murein D,D-carboxypeptidase (murein5p4p) (periplasm), EC 3.4.16.4
   H2O + Two linked disacharide pentapeptide and tetrapeptide murein units (uncrosslinked, middle of chain) => D-Alanine + Two linked disacharide tetrapeptide murein units (uncrosslinked, middle of chain)  (extracellular space)
   Genes: WP_084786953.1

65. Ethanolamine ammonia-lyase, EC 4.3.1.7
   Ethanolamine => Acetaldehyde + Ammonium  (cytosol)

66. Fatty-acid-CoA ligase (decanoate transport via vectoral Co-A coupling)
   ATP [cytosol] + CoA [cytosol] + Decanoate (n-C10:0) [periplasm] + H+ [periplasm] => AMP [cytosol] + Decanoyl-CoA (n-C10:0CoA) [cytosol] + H+ [cytosol] + Diphosphate [cytosol]
   Genes: WP_071396889.1

67. Fatty-acid-CoA ligase (dodecanoate transport via vectoral Co-A coupling)
   ATP [cytosol] + CoA [cytosol] + Dodecanoate (n-C12:0) [periplasm] + H+ [periplasm] => AMP [cytosol] + Dodecanoyl-CoA (n-C12:0CoA) [cytosol] + H+ [cytosol] + Diphosphate [cytosol]
   Genes: WP_071396889.1

68. Fatty-acid-CoA ligase (tetradecanoate transport via vectoral Co-A coupling)
   ATP [cytosol] + CoA [cytosol] + H+ [periplasm] + Tetradecanoate (n-C14:0) [periplasm] => AMP [cytosol] + H+ [cytosol] + Diphosphate [cytosol] + Tetradecanoyl-CoA (n-C14:0CoA) [cytosol]
   Genes: WP_071396889.1

69. Fatty-acid-CoA thioesterase (tetradecanoate), EC 3.1.2.2
   H2O + Tetradecanoyl-CoA (n-C14:0CoA) => CoA + H+ + Tetradecanoate (n-C14:0)  (cytosol)
   Genes: WP_071396153.1

70. Fatty-acid-CoA ligase (tetradecenoate transport via vectoral Co-A coupling)
   ATP [cytosol] + CoA [cytosol] + H+ [periplasm] + Tetradecenoate (n-C14:1) [periplasm] => AMP [cytosol] + H+ [cytosol] + Diphosphate [cytosol] + Tetradecenoyl-CoA (n-C14:1CoA) [cytosol]
   Genes: WP_071396889.1

71. Fatty-acid-CoA ligase (hexadecanoate transport via vectoral Co-A coupling)
   ATP [cytosol] + CoA [cytosol] + H+ [periplasm] + Hexadecanoate (n-C16:0) [periplasm] => AMP [cytosol] + H+ [cytosol] + Palmitoyl-CoA (n-C16:0CoA) [cytosol] + Diphosphate [cytosol]
   Genes: WP_071396889.1

72. Fatty-acid-CoA thioesterase (hexadecanoate), EC 3.1.2.22
   H2O + Palmitoyl-CoA (n-C16:0CoA) => CoA + H+ + Hexadecanoate (n-C16:0)  (cytosol)
   Genes: WP_071396153.1

73. Fatty-acid-CoA ligase (hexadecenoate transport via vectoral Co-A coupling)
   ATP [cytosol] + CoA [cytosol] + H+ [periplasm] + Hexadecenoate (n-C16:1) [periplasm] => AMP [cytosol] + H+ [cytosol] + Hexadecenoyl-CoA (n-C16:1CoA) [cytosol] + Diphosphate [cytosol]
   Genes: WP_071396889.1

74. Fatty-acid-CoA thioesterase (hexadecenoate)
   H2O + Hexadecenoyl-CoA (n-C16:1CoA) => CoA + H+ + Hexadecenoate (n-C16:1)  (cytosol)
   Genes: WP_071396153.1

75. Fatty-acid-CoA ligase (octadecanoate transport via vectoral Co-A coupling)
   ATP [cytosol] + CoA [cytosol] + H+ [periplasm] + Octadecanoate (n-C18:0) [periplasm] => AMP [cytosol] + H+ [cytosol] + Diphosphate [cytosol] + Stearoyl-CoA (n-C18:0CoA) [cytosol]
   Genes: WP_071396889.1

76. Fatty-acid-CoA ligase (octadecenoate transport via vectoral Co-A coupling)
   ATP [cytosol] + CoA [cytosol] + H+ [periplasm] + Octadecenoate (n-C18:1) [periplasm] => AMP [cytosol] + H+ [cytosol] + Octadecenoyl-CoA (n-C18:1CoA) [cytosol] + Diphosphate [cytosol]
   Genes: WP_071396889.1

77. Fatty-acid-CoA ligase (hexanoate transport via vectoral Co-A coupling)
   ATP [cytosol] + CoA [cytosol] + H+ [periplasm] + Hexanoate (n-C6:0) [periplasm] => AMP [cytosol] + H+ [cytosol] + Hexanoyl-CoA (n-C6:0CoA) [cytosol] + Diphosphate [cytosol]
   Genes: WP_071396889.1

78. Fatty-acid-CoA ligase (octanoate transport via vectoral Co-A coupling)
   ATP [cytosol] + CoA [cytosol] + H+ [periplasm] + Octanoate (n-C8:0) [periplasm] => AMP [cytosol] + H+ [cytosol] + Octanoyl-CoA (n-C8:0CoA) [cytosol] + Diphosphate [cytosol]
   Genes: WP_071396889.1

79. Glucosamine-1-phosphate N-acetyltransferase, EC 2.3.1.157
   Acetyl-CoA + D-Glucosamine 1-phosphate => N-Acetyl-D-glucosamine 1-phosphate + CoA + H+  (cytosol)
   Genes: WP_071393071.1 or WP_071393476.1

80. UDP-N-acetylglucosamine diphosphorylase, EC 2.7.7.23
   N-Acetyl-D-glucosamine 1-phosphate + H+ + UTP => Diphosphate + UDP-N-acetyl-D-glucosamine  (cytosol)
   Genes: WP_071393071.1 or WP_071393476.1

81. UDP-N-acetylglucosamine 1-carboxyvinyltransferase, EC 2.5.1.7
   Phosphoenolpyruvate + UDP-N-acetyl-D-glucosamine => Phosphate + UDP-N-acetyl-3-O-(1-carboxyvinyl)-D-glucosamine  (cytosol)
   Genes: WP_071393268.1 or WP_071393308.1

82. UDP-N-acetylenolpyruvoylglucosamine reductase, EC 1.3.1.98
   H+ + NADPH + UDP-N-acetyl-3-O-(1-carboxyvinyl)-D-glucosamine => NADP+ + UDP-N-acetylmuramate  (cytosol)
   Genes: WP_071396945.1

83. UDP-N-acetylmuramoyl-L-alanine synthetase, EC 6.3.2.8
   L-Alanine + ATP + UDP-N-acetylmuramate => ADP + H+ + Phosphate + UDP-N-acetylmuramoyl-L-alanine  (cytosol)
   Genes: WP_071393807.1

84. UDP-N-acetylmuramoyl-L-alanyl-D-glutamate synthetase, EC 6.3.2.9
   ATP + D-Glutamate + UDP-N-acetylmuramoyl-L-alanine => ADP + H+ + Phosphate + UDP-N-acetylmuramoyl-L-alanyl-D-glutamate  (cytosol)
   Genes: WP_071395428.1

85. UDP-N-acetylmuramoyl-L-alanyl-D-glutamyl-meso-2,6-diaminopimelate synthetase, EC 6.3.2.13
   Meso-2,6-Diaminoheptanedioate + ATP + UDP-N-acetylmuramoyl-L-alanyl-D-glutamate => ADP + H+ + Phosphate + UDP-N-acetylmuramoyl-L-alanyl-D-gamma-glutamyl-meso-2,6-diaminopimelate  (cytosol)
   Genes: WP_071395431.1

86. Alpha-D-glucose cytidylyltransferase, EC 2.7.7.33
   CTP + D-Glucose 1-phosphate + H+ <=> Diphosphate + CDP-glucose  (cytosol)

87. CDP glucose 4 6 dehydratase, EC 4.2.1.45
   CDP-glucose => H2O + CDP-4-dehydro-6-deoxy-D-glucose  (cytosol)

88. CDP 4 dehydro 6 deoxyglucose reductase
   H+ + NADH + CDP-4-dehydro-6-deoxy-D-glucose => H2O + NAD+ + CDP-4-dehydro-3-6-dideoxy-D-glucose  (cytosol)

89. CDP abequose synthase
   H+ + NADH + CDP-4-dehydro-3-6-dideoxy-D-glucose => NAD+ + CDP-abequose  (cytosol)

90. Glucose-1-phosphate thymidylyltransferase, EC 2.7.7.24
   DTTP + D-Glucose 1-phosphate + H+ => DTDPglucose + Diphosphate  (cytosol)
   Genes: WP_071393486.1

91. DTDPglucose 4,6-dehydratase, EC 4.2.1.46
   DTDPglucose => DTDP-4-dehydro-6-deoxy-D-glucose + H2O  (cytosol)
   Genes: WP_071392650.1 or WP_071393414.1 or WP_071393488.1

92. DTDP-4-dehydrorhamnose 3,5-epimerase, EC 5.1.3.13
   DTDP-4-dehydro-6-deoxy-D-glucose => DTDP-4-dehydro-6-deoxy-L-mannose  (cytosol)
   Genes: WP_071393487.1

93. DTDP-4-dehydrorhamnose reductase, EC 1.1.1.133
   DTDP-4-dehydro-6-deoxy-L-mannose + H+ + NADPH => DTDP-L-rhamnose + NADP+  (cytosol)
   Genes: WP_071392696.1 or WP_071393489.1

94. UTP-glucose-1-phosphate uridylyltransferase (irreversible), EC 2.7.7.9
   D-Glucose 1-phosphate + H+ + UTP => Diphosphate + UDPglucose  (cytosol)
   Genes: WP_071392649.1 or WP_071393476.1 or WP_071396088.1

95. UDPglucose 6-dehydrogenase, EC 1.1.1.22
   H2O + 2 NAD+ + UDPglucose => 3 H+ + 2 NADH + UDP-D-glucuronate  (cytosol)
   Genes: WP_071393418.1

96. GDP-mannose phyrophosphatase, EC 3.6.1.21
   GDP-D-mannose + H2O => GMP + 2 H+ + D-Mannose 1-phosphate  (cytosol)

97. Glutamine-fructose-6-phosphate transaminase, EC 2.6.1.16
   D-Fructose 6-phosphate + L-Glutamine => D-Glucosamine 6-phosphate + L-Glutamate  (cytosol)
   Genes: WP_071392896.1 or WP_071396673.1

98. Phosphoglucosamine mutase, EC 5.4.2.10
   D-Glucosamine 1-phosphate <=> D-Glucosamine 6-phosphate  (cytosol)
   Genes: WP_071396674.1

99. Glutamate racemase, EC 5.1.1.3
   D-Glutamate <=> L-Glutamate  (cytosol)
   Genes: WP_071396980.1

100. Murein D,D-carboxypeptidase (murein5p3p) (periplasm), EC 3.4.16.4
   H2O + Two linked disacharide pentapeptide and tripeptide murein units (uncrosslinked, middle of chain) => D-Alanine + Two linked disacharide tetrapeptide and tripeptide murein units (uncrosslinked, middle of chain)  (extracellular space)
   Genes: WP_084786953.1

101. Myo-inositol 1-phosphatase, EC 3.1.3.25
   H2O + 1D-myo-Inositol 1-phosphate => Myo-Inositol + Phosphate  (cytosol)
   Genes: WP_071395479.1

102. O-antigen Acetyl-Transferase
   Acetyl-CoA + Undecaprenyl diphosphate galactose-rhamnose-mannose-abequose => CoA + Undecaprenyl diphosphate galactose-rhamnose-mannose-abequose-acetyl  (cytosol)

103. Undecaprenyl-diphosphatase
   H2O + Undecaprenyl diphosphate => H+ + Phosphate + Undecaprenyl phosphate  (cytosol)
   Genes: WP_071396505.1 or WP_071396870.1

Genes: WP_071393165.1, WP_071396224.1, WP_071396235.1, WP_071396445.1, WP_071394328.1, WP_071396153.1, WP_071396889.1, WP_071393071.1, WP_071393476.1, WP_071393486.1, WP_071392649.1, WP_071396088.1, WP_071392896.1, WP_071396673.1, WP_071396980.1, WP_071394693.1, WP_084786953.1, WP_071395479.1, WP_071395429.1, WP_071396674.1, WP_071393487.1, WP_071392696.1, WP_071393489.1, WP_071392650.1, WP_071393414.1, WP_071393488.1, WP_071395431.1, WP_071395423.1, WP_071393268.1, WP_071393308.1, WP_071395425.1, WP_071395428.1, WP_071393807.1, WP_071396945.1, WP_071396505.1, WP_071396870.1, WP_071393418.1, WP_071395126.1, WP_071396444.1, WP_084786813.1

Subsystem: Cell Envelope Biosynthesis